Lipoprotein biosynthesis (N-acyl transfer) in Mycobacterium longobardum

Class: Protein modification. Proteins placed by automatic annotation (unreviewed entries).

Member: apolipoprotein N-acyltransferase (EC 2.3.1.269). Genes: lnt (AWC16_09000, A0A1X1YLJ0)
  N-terminal S-1,2-diacyl-sn-glyceryl-L-cysteinyl-[lipoprotein] + a glycerophospholipid = N-acyl-S-1,2-diacyl-sn-glyceryl-L-cysteinyl-[lipoprotein] + a 2-acyl-sn-glycero-3-phospholipid + H(+) [RHEA:48228]
